One subsystem of AGORA2 Enterococcus faecium ERR2221309, a genome-scale metabolic model of Enterococcus faecium ERR2221309, version 2.01: 141 reactions and 152 genes (part 1 of 2).

reaction | equation | compartment | EC | gene rule | PMID
1,5-Diaminopentane (cadaverine) export | 1,5-Diaminopentane [cytosol] -> 1,5-Diaminopentane [extracellular space] | several | - | - | -
2-Oxobutanoate transport via proton symport, reversible | 2-Oxobutanoate [extracellular space] + H+ [extracellular space] <-> 2-Oxobutanoate [cytosol] + H+ [cytosol] | several | - | - | -
Acetaldehyde Reversible Transport | Acetaldehyde [extracellular space] <-> Acetaldehyde [cytosol] | several | - | - | -
N-acetylglucosamine transport via proton symport irreversible | N-acetyl-D-glucosamine [extracellular space] + H+ [extracellular space] -> N-acetyl-D-glucosamine [cytosol] + H+ [cytosol] | several | - | - | -
N-Acetyl-D-glucosamine transport via PEP:Pyr PTS | N-acetyl-D-glucosamine [extracellular space] + Phosphoenolpyruvate [cytosol] -> N-acetyl-D-glucosamine 6-phosphate(2-) [cytosol] + Pyruvate [cytosol] | several | 2.7.1.69 | ERR2221309.contigs.RAST.CDS.1348 and unknown gene and (ERR2221309.contigs.RAST.CDS.996 or ERR2221309.contigs.RAST.CDS.2569) and (ERR2221309.contigs.RAST.CDS.2569 or ERR2221309.contigs.RAST.CDS.996) | -
R acetoin diffusion | (R)-Acetoin [extracellular space] <-> (R)-Acetoin [cytosol] | several | - | - | -
acetate transporter | Acetate [extracellular space] <-> Acetate [cytosol] | several | - | - | -
Adenosine Transport Cnt3 | Adenosine [extracellular space] + H+ [extracellular space] <-> Adenosine [cytosol] + H+ [cytosol] | several | - | - | -
L-alanyl-L-aspartate transport via ABC system | L-alanyl-L-aspartate [extracellular space] + ATP [cytosol] + H2O [cytosol] -> ADP [cytosol] + L-alanyl-L-aspartate [cytosol] + H+ [cytosol] + phosphate [cytosol] | several | - | (ERR2221309.contigs.RAST.CDS.2173 or ERR2221309.contigs.RAST.CDS.410) or (ERR2221309.contigs.RAST.CDS.412 or ERR2221309.contigs.RAST.CDS.2175) or (ERR2221309.contigs.RAST.CDS.2174 or ERR2221309.contigs.RAST.CDS.409) or (ERR2221309.contigs.RAST.CDS.413 or ERR2221309.contigs.RAST.CDS.2178) | -
L-alanyl-L-glutamine transport via ABC system | L-alanyl-L-glutamine [extracellular space] + ATP [cytosol] + H2O [cytosol] -> ADP [cytosol] + L-alanyl-L-glutamine [cytosol] + H+ [cytosol] + phosphate [cytosol] | several | - | (ERR2221309.contigs.RAST.CDS.2173 or ERR2221309.contigs.RAST.CDS.410) or (ERR2221309.contigs.RAST.CDS.412 or ERR2221309.contigs.RAST.CDS.2175) or (ERR2221309.contigs.RAST.CDS.2174 or ERR2221309.contigs.RAST.CDS.409) or (ERR2221309.contigs.RAST.CDS.2178 or ERR2221309.contigs.RAST.CDS.413) | -
L-alanyl-L-glutamate transport via ABC system | L-alanyl-L-glutamate [extracellular space] + ATP [cytosol] + H2O [cytosol] -> ADP [cytosol] + L-alanyl-L-glutamate [cytosol] + H+ [cytosol] + phosphate [cytosol] | several | - | (ERR2221309.contigs.RAST.CDS.410 or ERR2221309.contigs.RAST.CDS.2173) or (ERR2221309.contigs.RAST.CDS.2175 or ERR2221309.contigs.RAST.CDS.412) or (ERR2221309.contigs.RAST.CDS.2174 or ERR2221309.contigs.RAST.CDS.409) or (ERR2221309.contigs.RAST.CDS.413 or ERR2221309.contigs.RAST.CDS.2178) | -
L-alanylglycine transport via ABC system | L-alanylglycine [extracellular space] + ATP [cytosol] + H2O [cytosol] -> ADP [cytosol] + L-alanylglycine [cytosol] + H+ [cytosol] + phosphate [cytosol] | several | - | (ERR2221309.contigs.RAST.CDS.410 or ERR2221309.contigs.RAST.CDS.2173) or (ERR2221309.contigs.RAST.CDS.412 or ERR2221309.contigs.RAST.CDS.2175) or (ERR2221309.contigs.RAST.CDS.2174 or ERR2221309.contigs.RAST.CDS.409) or (ERR2221309.contigs.RAST.CDS.413 or ERR2221309.contigs.RAST.CDS.2178) | -
L-alanyl-L-histidine transport via ABC system | L-alanyl-L-histidine [extracellular space] + ATP [cytosol] + H2O [cytosol] -> ADP [cytosol] + L-alanyl-L-histidine [cytosol] + H+ [cytosol] + phosphate [cytosol] | several | - | (ERR2221309.contigs.RAST.CDS.2173 or ERR2221309.contigs.RAST.CDS.410) or (ERR2221309.contigs.RAST.CDS.412 or ERR2221309.contigs.RAST.CDS.2175) or (ERR2221309.contigs.RAST.CDS.2174 or ERR2221309.contigs.RAST.CDS.409) or (ERR2221309.contigs.RAST.CDS.2178 or ERR2221309.contigs.RAST.CDS.413) | -
L-alanyl-L-leucine transport via ABC system | L-alanyl-L-leucine [extracellular space] + ATP [cytosol] + H2O [cytosol] -> ADP [cytosol] + L-alanyl-L-leucine [cytosol] + H+ [cytosol] + phosphate [cytosol] | several | - | (ERR2221309.contigs.RAST.CDS.2173 or ERR2221309.contigs.RAST.CDS.410) or (ERR2221309.contigs.RAST.CDS.412 or ERR2221309.contigs.RAST.CDS.2175) or (ERR2221309.contigs.RAST.CDS.409 or ERR2221309.contigs.RAST.CDS.2174) or (ERR2221309.contigs.RAST.CDS.413 or ERR2221309.contigs.RAST.CDS.2178) | -
L-alanyl-L-threonine transport via ABC system | L-alanyl-L-threonine [extracellular space] + ATP [cytosol] + H2O [cytosol] -> ADP [cytosol] + L-alanyl-L-threonine [cytosol] + H+ [cytosol] + phosphate [cytosol] | several | - | (ERR2221309.contigs.RAST.CDS.410 or ERR2221309.contigs.RAST.CDS.2173) or (ERR2221309.contigs.RAST.CDS.412 or ERR2221309.contigs.RAST.CDS.2175) or (ERR2221309.contigs.RAST.CDS.2174 or ERR2221309.contigs.RAST.CDS.409) or (ERR2221309.contigs.RAST.CDS.413 or ERR2221309.contigs.RAST.CDS.2178) | -
arbutin transport via PEP:Pyr PTS | Arbutin [extracellular space] + Phosphoenolpyruvate [cytosol] -> Arbutin 6-phosphate [cytosol] + Pyruvate [cytosol] | several | - | ERR2221309.contigs.RAST.CDS.1348 and (ERR2221309.contigs.RAST.CDS.2796 or ERR2221309.contigs.RAST.CDS.2414) and unknown gene and (ERR2221309.contigs.RAST.CDS.2414 or ERR2221309.contigs.RAST.CDS.2796) and (ERR2221309.contigs.RAST.CDS.2414 or ERR2221309.contigs.RAST.CDS.2796) | -
L-arabinose transport via ABC system | L-arabinose [extracellular space] + ATP [cytosol] + H2O [cytosol] -> ADP [cytosol] + L-arabinose [cytosol] + H+ [cytosol] + phosphate [cytosol] | several | 3.6.3.17 | ((ERR2221309.contigs.RAST.CDS.1320 or ERR2221309.contigs.RAST.CDS.923 or ERR2221309.contigs.RAST.CDS.754) and (ERR2221309.contigs.RAST.CDS.1319 or ERR2221309.contigs.RAST.CDS.922 or ERR2221309.contigs.RAST.CDS.756) and (ERR2221309.contigs.RAST.CDS.755 or ERR2221309.contigs.RAST.CDS.921 or ERR2221309.contigs.RAST.CDS.1318)) or ERR2221309.contigs.RAST.CDS.2161 or ERR2221309.contigs.RAST.CDS.224 or ERR2221309.contigs.RAST.CDS.225 or ERR2221309.contigs.RAST.CDS.226 | -
L-arabinose transport via proton symport | L-arabinose [extracellular space] + H+ [extracellular space] <-> L-arabinose [cytosol] + H+ [cytosol] | several | - | ERR2221309.contigs.RAST.CDS.1426 | -
L arginine transport in via proton symport | L-arginine [extracellular space] + H+ [extracellular space] -> L-arginine [cytosol] + H+ [cytosol] | several | - | - | -
Y+Lat2 Utilized Transport | L-arginine [extracellular space] + Ornithine [cytosol] <-> L-arginine [cytosol] + Ornithine [extracellular space] | several | - | ERR2221309.contigs.RAST.CDS.2758 or ERR2221309.contigs.RAST.CDS.2676 or ERR2221309.contigs.RAST.CDS.1602 or ERR2221309.contigs.RAST.CDS.1551 | -
arsenobetaine transport in via ABC system | Arsenobetaine [extracellular space] + ATP [cytosol] + H2O [cytosol] -> ADP [cytosol] + Arsenobetaine [cytosol] + H+ [cytosol] + phosphate [cytosol] | several | - | ERR2221309.contigs.RAST.CDS.1962 and ERR2221309.contigs.RAST.CDS.1961 and ERR2221309.contigs.RAST.CDS.1961 | -
L-asparagine reversible transport via proton symport | L-asparagine [extracellular space] + H+ [extracellular space] <-> L-asparagine [cytosol] + H+ [cytosol] | several | - | - | -
Biotin transport via ABC system | ATP [cytosol] + Biotin [extracellular space] + H2O [cytosol] -> ADP [cytosol] + Biotin [cytosol] + H+ [cytosol] + phosphate [cytosol] | several | - | ERR2221309.contigs.RAST.CDS.624 | -
Calcium transport via proton antiport, irreversible | calcium(2+) [extracellular space] + H+ [cytosol] -> calcium(2+) [cytosol] + H+ [extracellular space] | several | - | - | -
cadmium transport out via ABC system | ATP [cytosol] + Cadmium [cytosol] + H2O [cytosol] -> ADP [cytosol] + Cadmium [extracellular space] + H+ [cytosol] + phosphate [cytosol] | several | 3.6.3.3, 3.6.3.46 | ERR2221309.contigs.RAST.CDS.1717 or ERR2221309.contigs.RAST.CDS.1740 or ERR2221309.contigs.RAST.CDS.2303 or ERR2221309.contigs.RAST.CDS.1712 or ERR2221309.contigs.RAST.CDS.1711 or ERR2221309.contigs.RAST.CDS.1927 | -
cadmium transport out via antiport, reversible | Cadmium [cytosol] + H+ [extracellular space] + potassium [extracellular space] <-> Cadmium [extracellular space] + H+ [cytosol] + potassium [cytosol] | several | - | ERR2221309.contigs.RAST.CDS.1213 | -
potassium transport via uniport reversible (facilitated diffusion) | potassium [extracellular space] <-> potassium [cytosol] | several | - | - | -
potassium proton antiporter irreversible | H+ [extracellular space] + potassium [cytosol] -> H+ [cytosol] + potassium [extracellular space] | several | - | (ERR2221309.contigs.RAST.CDS.1457 or ERR2221309.contigs.RAST.CDS.2124) or ERR2221309.contigs.RAST.CDS.1117 | -
Zinc transport out via antiport | H+ [extracellular space] + potassium [extracellular space] + Zinc [cytosol] <-> H+ [cytosol] + potassium [cytosol] + Zinc [extracellular space] | several | - | ERR2221309.contigs.RAST.CDS.1213 | -
zinc transport via ABC system | ATP [cytosol] + H2O [cytosol] + Zinc [extracellular space] -> ADP [cytosol] + H+ [cytosol] + phosphate [cytosol] + Zinc [cytosol] | several | 3.6.3.5 | ERR2221309.contigs.RAST.CDS.2526 and ERR2221309.contigs.RAST.CDS.2525 and ERR2221309.contigs.RAST.CDS.2527 | -
cellobiose transport via PEPPyr PTS | cellobiose [extracellular space] + Phosphoenolpyruvate [cytosol] -> 6-Phospho-beta-D-glucosyl-(1,4)-D-glucose [cytosol] + Pyruvate [cytosol] | several | - | ((ERR2221309.contigs.RAST.CDS.999 or ERR2221309.contigs.RAST.CDS.464 or ERR2221309.contigs.RAST.CDS.1372 or ERR2221309.contigs.RAST.CDS.2381 or ERR2221309.contigs.RAST.CDS.761) and (ERR2221309.contigs.RAST.CDS.763 or ERR2221309.contigs.RAST.CDS.1373)) or (ERR2221309.contigs.RAST.CDS.2452 or ERR2221309.contigs.RAST.CDS.1374 or ERR2221309.contigs.RAST.CDS.765) | -
L-cysteinylglycine transport via ABC system | ATP [cytosol] + L-cysteinylglycine [extracellular space] + H2O [cytosol] -> ADP [cytosol] + L-cysteinylglycine [cytosol] + H+ [cytosol] + phosphate [cytosol] | several | - | (ERR2221309.contigs.RAST.CDS.2173 or ERR2221309.contigs.RAST.CDS.410) or (ERR2221309.contigs.RAST.CDS.412 or ERR2221309.contigs.RAST.CDS.2175) or (ERR2221309.contigs.RAST.CDS.409 or ERR2221309.contigs.RAST.CDS.2174) or (ERR2221309.contigs.RAST.CDS.413 or ERR2221309.contigs.RAST.CDS.2178) | -
choline transport via ABC system | ATP [cytosol] + Choline [extracellular space] + H2O [cytosol] -> ADP [cytosol] + Choline [cytosol] + H+ [cytosol] + phosphate [cytosol] | several | - | ERR2221309.contigs.RAST.CDS.1687 and ERR2221309.contigs.RAST.CDS.1689 and ERR2221309.contigs.RAST.CDS.1688 and ERR2221309.contigs.RAST.CDS.1690 | -
choline transport via proton symport, reversible | Choline [extracellular space] + H+ [extracellular space] <-> Choline [cytosol] + H+ [cytosol] | several | - | ERR2221309.contigs.RAST.CDS.1459 or ERR2221309.contigs.RAST.CDS.1772 | -
Choline ABC transport | ATP [cytosol] + Choline sulfate [extracellular space] + H2O [cytosol] -> ADP [cytosol] + Choline sulfate [cytosol] + H+ [cytosol] + phosphate [cytosol] | several | - | ERR2221309.contigs.RAST.CDS.1688 and ERR2221309.contigs.RAST.CDS.1690 and ERR2221309.contigs.RAST.CDS.1687 and ERR2221309.contigs.RAST.CDS.1689 | -
CO2 Transporter via Diffusion | CO2 [extracellular space] <-> CO2 [cytosol] | several | - | - | -
cobalt transport in/out via permease (no H+) | Co2+ [cytosol] <-> Co2+ [extracellular space] | several | - | ERR2221309.contigs.RAST.CDS.1401 | -
L-carnitine transport via ABC system | ATP [cytosol] + L-Carnitine [extracellular space] + H2O [cytosol] -> ADP [cytosol] + L-Carnitine [cytosol] + H+ [cytosol] + phosphate [cytosol] | several | - | ERR2221309.contigs.RAST.CDS.1690 and ERR2221309.contigs.RAST.CDS.1688 and ERR2221309.contigs.RAST.CDS.1689 and ERR2221309.contigs.RAST.CDS.1687 | -
Crotono-betaine ABC transport | ATP [cytosol] + crotonobetaine [extracellular space] + H2O [cytosol] -> ADP [cytosol] + crotonobetaine [cytosol] + H+ [cytosol] + phosphate [cytosol] | several | - | ERR2221309.contigs.RAST.CDS.1961 and ERR2221309.contigs.RAST.CDS.1961 and ERR2221309.contigs.RAST.CDS.1962 | -
D-Alanine Transport via Proton Symport | D-alanine [extracellular space] + H+ [extracellular space] <-> D-alanine [cytosol] + H+ [cytosol] | several | - | ERR2221309.contigs.RAST.CDS.378 or (unknown gene and ERR2221309.contigs.RAST.CDS.378) | -
M-diaminopimelic acid ABC transport | meso-2,6-Diaminoheptanedioate [extracellular space] + ATP [cytosol] + H2O [cytosol] -> meso-2,6-Diaminoheptanedioate [cytosol] + ADP [cytosol] + H+ [cytosol] + phosphate [cytosol] | several | - | - | -
Deoxyribose transport via ABC system | ATP [cytosol] + 2-deoxy-D-ribose [extracellular space] + H2O [cytosol] -> ADP [cytosol] + 2-deoxy-D-ribose [cytosol] + H+ [cytosol] + phosphate [cytosol] | several | - | ERR2221309.contigs.RAST.CDS.1824 and unknown genes | -
d_Serine transport via proton symport | H+ [extracellular space] + D-serine [extracellular space] <-> H+ [cytosol] + D-serine [cytosol] | several | - | ERR2221309.contigs.RAST.CDS.378 | -
D-Lactate Transport via Proton Symport | H+ [extracellular space] + D-lactate [extracellular space] <-> H+ [cytosol] + D-lactate [cytosol] | several | - | - | -
ethanol reversible transport via proton symport | Ethanol [extracellular space] + H+ [extracellular space] <-> Ethanol [cytosol] + H+ [cytosol] | several | - | - | -
iron (II) transport via ABC system | ATP [cytosol] + Fe2+ [extracellular space] + H2O [cytosol] -> ADP [cytosol] + Fe2+ [cytosol] + H+ [cytosol] + phosphate [cytosol] | several | - | ERR2221309.contigs.RAST.CDS.1965 | -
iron (III) transport via ABC system | ATP [cytosol] + Fe3+ [extracellular space] + H2O [cytosol] -> ADP [cytosol] + Fe3+ [cytosol] + H+ [cytosol] + phosphate [cytosol] | several | 3.6.3.30 | - | -
Ferrichrome transport via ABC module | ATP [cytosol] + Ferrichrome [extracellular space] + H2O [cytosol] -> ADP [cytosol] + Ferrichrome [cytosol] + H+ [cytosol] + phosphate [cytosol] | several | - | ERR2221309.contigs.RAST.CDS.423 and ERR2221309.contigs.RAST.CDS.424 and ERR2221309.contigs.RAST.CDS.421 | -
Folate Transport via Proton Symport | Folate [extracellular space] + H+ [extracellular space] <-> Folate [cytosol] + H+ [cytosol] | several | - | - | -
formate transport in via proton symport | Formate [extracellular space] + H+ [extracellular space] <-> Formate [cytosol] + H+ [cytosol] | several | - | ERR2221309.contigs.RAST.CDS.622 | -
D-fructose transport via PEP:Pyr PTS | D-Fructose [extracellular space] + Phosphoenolpyruvate [cytosol] -> D-Fructose 1-phosphate [cytosol] + Pyruvate [cytosol] | several | - | ERR2221309.contigs.RAST.CDS.1348 and (ERR2221309.contigs.RAST.CDS.1257 or ERR2221309.contigs.RAST.CDS.1136) and (ERR2221309.contigs.RAST.CDS.1136 or ERR2221309.contigs.RAST.CDS.1135 or ERR2221309.contigs.RAST.CDS.1257) and (ERR2221309.contigs.RAST.CDS.1136 or ERR2221309.contigs.RAST.CDS.1257) and unknown gene | -
Transport of D-Fructose via Uniport | D-Fructose [extracellular space] <-> D-Fructose [cytosol] | several | - | - | -
Galactitol transport via PEP:Pyr PTS | galactitol [extracellular space] + Phosphoenolpyruvate [cytosol] -> Galactitol 1-phosphate [cytosol] + Pyruvate [cytosol] | several | - | ERR2221309.contigs.RAST.CDS.470 and unknown gene and ERR2221309.contigs.RAST.CDS.471 and ERR2221309.contigs.RAST.CDS.1348 and ERR2221309.contigs.RAST.CDS.849 | -
D-galactose transport via ABC system | ATP [cytosol] + D-Galactose [extracellular space] + H2O [cytosol] -> ADP [cytosol] + D-Galactose [cytosol] + H+ [cytosol] + phosphate [cytosol] | several | 3.6.3.17 | - | -
D-Galactose Transport via Proton Symport | D-Galactose [extracellular space] + 2 H+ [extracellular space] <-> D-Galactose [cytosol] + 2 H+ [cytosol] | several | - | ERR2221309.contigs.RAST.CDS.1426 | -
D-glucosamine transport via PEP:Pyr PTS | D-Glucosamine [extracellular space] + Phosphoenolpyruvate [cytosol] -> D-Glucosamine 6-phosphate [cytosol] + Pyruvate [cytosol] | several | - | unknown gene and ERR2221309.contigs.RAST.CDS.1348 | -
gbbtn[c] ABC transport | ATP [cytosol] + gamma-butyrobetaine [extracellular space] + H2O [cytosol] -> ADP [cytosol] + gamma-butyrobetaine [cytosol] + H+ [cytosol] + phosphate [cytosol] | several | - | ERR2221309.contigs.RAST.CDS.1961 and ERR2221309.contigs.RAST.CDS.1962 and ERR2221309.contigs.RAST.CDS.1961 | -
D-glucose transport via ABC system | ATP [cytosol] + D-glucose [extracellular space] + H2O [cytosol] -> ADP [cytosol] + D-glucose [cytosol] + H+ [cytosol] + phosphate [cytosol] | several | 3.6.3.17 | ((ERR2221309.contigs.RAST.CDS.921 or ERR2221309.contigs.RAST.CDS.1318 or ERR2221309.contigs.RAST.CDS.755) and (ERR2221309.contigs.RAST.CDS.756 or ERR2221309.contigs.RAST.CDS.922 or ERR2221309.contigs.RAST.CDS.1319) and (ERR2221309.contigs.RAST.CDS.1320 or ERR2221309.contigs.RAST.CDS.923 or ERR2221309.contigs.RAST.CDS.754)) or ERR2221309.contigs.RAST.CDS.2161 | -
D-glucose transport via PEP:Pyr PTS | D-glucose [extracellular space] + Phosphoenolpyruvate [cytosol] -> D-Glucose 6-phosphate [cytosol] + Pyruvate [cytosol] | several | - | (unknown gene and ERR2221309.contigs.RAST.CDS.1348 and unknown genes or (ERR2221309.contigs.RAST.CDS.1011 and ERR2221309.contigs.RAST.CDS.1011) | -
L-glutamine transport via ABC system | ATP [cytosol] + L-glutamine [extracellular space] + H2O [cytosol] -> ADP [cytosol] + L-glutamine [cytosol] + H+ [cytosol] + phosphate [cytosol] | several | 3.6.3.21 | ERR2221309.contigs.RAST.CDS.1984 and ERR2221309.contigs.RAST.CDS.270 and unknown gene | -
4-aminobutyrate/glutamate antiport | 4-Aminobutanoate [cytosol] + L-glutamate [extracellular space] <-> 4-Aminobutanoate [extracellular space] + L-glutamate [cytosol] | several | - | ERR2221309.contigs.RAST.CDS.1914 | -
Glycyl-L-asparagine transport via ABC system | ATP [cytosol] + Glycyl-L-asparagine [extracellular space] + H2O [cytosol] -> ADP [cytosol] + Glycyl-L-asparagine [cytosol] + H+ [cytosol] + phosphate [cytosol] | several | - | (ERR2221309.contigs.RAST.CDS.410 or ERR2221309.contigs.RAST.CDS.2173) or (ERR2221309.contigs.RAST.CDS.412 or ERR2221309.contigs.RAST.CDS.2175) or (ERR2221309.contigs.RAST.CDS.2174 or ERR2221309.contigs.RAST.CDS.409) or (ERR2221309.contigs.RAST.CDS.2178 or ERR2221309.contigs.RAST.CDS.413) | -
Glycyl-L-aspartate transport via ABC system | ATP [cytosol] + Glycyl-L-aspartate [extracellular space] + H2O [cytosol] -> ADP [cytosol] + Glycyl-L-aspartate [cytosol] + H+ [cytosol] + phosphate [cytosol] | several | - | (ERR2221309.contigs.RAST.CDS.410 or ERR2221309.contigs.RAST.CDS.2173) or (ERR2221309.contigs.RAST.CDS.412 or ERR2221309.contigs.RAST.CDS.2175) or (ERR2221309.contigs.RAST.CDS.2174 or ERR2221309.contigs.RAST.CDS.409) or (ERR2221309.contigs.RAST.CDS.413 or ERR2221309.contigs.RAST.CDS.2178) | -
Glycine betaine transport via ABC system | ATP [cytosol] + glycine betaine [extracellular space] + H2O [cytosol] -> ADP [cytosol] + glycine betaine [cytosol] + H+ [cytosol] + phosphate [cytosol] | several | - | (ERR2221309.contigs.RAST.CDS.1961 and ERR2221309.contigs.RAST.CDS.1962 and ERR2221309.contigs.RAST.CDS.1961) or ERR2221309.contigs.RAST.CDS.2027 or ERR2221309.contigs.RAST.CDS.2026 or ERR2221309.contigs.RAST.CDS.1962 | -
Gly-Cys ABC transporter | ATP [cytosol] + Gly-Cys [extracellular space] + H2O [cytosol] -> ADP [cytosol] + Gly-Cys [cytosol] + H+ [cytosol] + phosphate [cytosol] | several | - | (ERR2221309.contigs.RAST.CDS.2173 or ERR2221309.contigs.RAST.CDS.410) or (ERR2221309.contigs.RAST.CDS.2175 or ERR2221309.contigs.RAST.CDS.412) or (ERR2221309.contigs.RAST.CDS.2174 or ERR2221309.contigs.RAST.CDS.409) or (ERR2221309.contigs.RAST.CDS.2178 or ERR2221309.contigs.RAST.CDS.413) | -
Glycerol Transport via Channel | Glycerol [cytosol] <-> Glycerol [extracellular space] | several | - | ERR2221309.contigs.RAST.CDS.330 or ERR2221309.contigs.RAST.CDS.632 | -
Glycyl-L-glutamine transport via ABC system | ATP [cytosol] + Glycyl-L-glutamine [extracellular space] + H2O [cytosol] -> ADP [cytosol] + Glycyl-L-glutamine [cytosol] + H+ [cytosol] + phosphate [cytosol] | several | - | (ERR2221309.contigs.RAST.CDS.410 or ERR2221309.contigs.RAST.CDS.2173) or (ERR2221309.contigs.RAST.CDS.2175 or ERR2221309.contigs.RAST.CDS.412) or (ERR2221309.contigs.RAST.CDS.409 or ERR2221309.contigs.RAST.CDS.2174) or (ERR2221309.contigs.RAST.CDS.2178 or ERR2221309.contigs.RAST.CDS.413) | -
Glycyl-L-glutamate transport via ABC system | ATP [cytosol] + Glycyl-L-glutamate [extracellular space] + H2O [cytosol] -> ADP [cytosol] + Glycyl-L-glutamate [cytosol] + H+ [cytosol] + phosphate [cytosol] | several | - | (ERR2221309.contigs.RAST.CDS.410 or ERR2221309.contigs.RAST.CDS.2173) or (ERR2221309.contigs.RAST.CDS.2175 or ERR2221309.contigs.RAST.CDS.412) or (ERR2221309.contigs.RAST.CDS.2174 or ERR2221309.contigs.RAST.CDS.409) or (ERR2221309.contigs.RAST.CDS.2178 or ERR2221309.contigs.RAST.CDS.413) | -
Transport of Glycylleucine by the Apical Pept1 Amino Acid Transporters | Glycylleucine [extracellular space] + H+ [extracellular space] -> Glycylleucine [cytosol] + H+ [cytosol] | several | - | (ERR2221309.contigs.RAST.CDS.410 or ERR2221309.contigs.RAST.CDS.2173) or (ERR2221309.contigs.RAST.CDS.412 or ERR2221309.contigs.RAST.CDS.2175) or (ERR2221309.contigs.RAST.CDS.409 or ERR2221309.contigs.RAST.CDS.2174) or (ERR2221309.contigs.RAST.CDS.2178 or ERR2221309.contigs.RAST.CDS.413) | -

Subsystem: Transport, extracellular